One subsystem of EMBL GEMs Comamonas granuli NBRC 101663, a genome-scale metabolic model of Comamonas granuli NBRC 101663: 37 reactions and 26 genes.
The model file names no subsystems; reactions are grouped by the subsystem or pathway that their identifiers have in BiGG, VMH, KEGG or MetaCyc, so a group may be only a fragment of its pathway.

1. Fe-enterobactin transport via ABC system (periplasm), EC 3.6.3.34
   ATP [cytosol] + H2O [cytosol] + Fe-enterobactin [periplasm] => ADP [cytosol] + Fe-enterobactin [cytosol] + H+ [cytosol] + Phosphate [cytosol]

2. Fe-enterobactin reduction (Fe(III)-unloading)
   Flavin adenine dinucleotide reduced + 2 Fe-enterobactin => 2 Enterochelin + Flavin adenine dinucleotide oxidized + 2 Fe2+ + 2 H+  (cytosol)

3. Iron (Fe+2) transport out via proton antiport (periplasm)
   Fe2+ [cytosol] + H+ [periplasm] => H+ [cytosol] + Fe2+ [periplasm]
   Genes: WP_042425526.1

4. Iron (II) transport via ABC system (periplasm)
   ATP [cytosol] + H2O [cytosol] + Fe2+ [periplasm] => ADP [cytosol] + Fe2+ [cytosol] + H+ [cytosol] + Phosphate [cytosol]
   Genes: WP_042423713.1 or WP_042425049.1

5. Enterochelin transport (secretion periplasm)
   Enterochelin [periplasm] + H+ [periplasm] => H+ [cytosol] + Enterochelin [extracellular space]
   Genes: WP_042423699.1 or WP_042424301.1

6. Magnesium (Mg+2) transport in/out via proton antiport (periplasm)
   2 H+ [cytosol] + Magnesium [periplasm] <=> Magnesium [cytosol] + 2 H+ [periplasm]

7. Magnesium (+2) transport in via diffusion
   Magnesium [periplasm] => Magnesium [cytosol]
   Genes: WP_042425619.1

8. Magnesium (Mg+2) ABC transporter (ubtake, periplasm), EC 3.6.3.2
   ATP [cytosol] + H2O [cytosol] + Magnesium [periplasm] => ADP [cytosol] + H+ [cytosol] + Magnesium [cytosol] + Phosphate [cytosol]
   Genes: WP_042424281.1 or WP_052382495.1

9. Molybdate transport via ABC system (periplasm), EC 3.6.3.29
   ATP [cytosol] + H2O [cytosol] + Molybdate [periplasm] => ADP [cytosol] + H+ [cytosol] + Molybdate [cytosol] + Phosphate [cytosol]
   Genes: WP_042424338.1 and WP_042424353.1 and WP_042424356.1 and WP_042424359.1

10. Sodium transport out via proton antiport (cytoplasm to periplasm)
   Sodium [cytosol] + H+ [periplasm] => H+ [cytosol] + Sodium [periplasm]
   Genes: WP_042426804.1

11. Ammonia reversible transport (periplasm)
   Ammonium [periplasm] <=> Ammonium [cytosol]
   Genes: WP_042421883.1 (can also be spontaneous)

12. NO transport (diffusion)
   Nitric oxide [periplasm] <=> Nitric oxide [cytosol]
   Genes: none (spontaneous)

13. Phosphate reversible transport via symport (periplasm)
   H+ [periplasm] + Phosphate [periplasm] <=> H+ [cytosol] + Phosphate [cytosol]
   Genes: WP_042426773.1

14. Phosphate transport via ABC system (uptake, periplasm), EC 3.6.3.27
   ATP [cytosol] + H2O [cytosol] + Phosphate [periplasm] => ADP [cytosol] + H+ [cytosol] + 2 Phosphate [cytosol]
   Genes: WP_042424296.1 and WP_042424298.1 and WP_042424301.1 and WP_084690601.1

15. Salmochelin S4 Fe III transport via ABC system periplasm
   ATP [cytosol] + H2O [cytosol] + Salmochelin-S4-Fe-III [periplasm] => ADP [cytosol] + H+ [cytosol] + Phosphate [cytosol] + Salmochelin-S4-Fe-III [cytosol]

16. Salmochelin S4 Fe III reduction Fe III unloading
   Flavin adenine dinucleotide reduced + 2 Salmochelin-S4-Fe-III => Flavin adenine dinucleotide oxidized + 2 Fe2+ + 2 H+ + 2 Salmochelin-S4  (cytosol)

17. Salmochelin S4 transport secretion periplasm
   H+ [periplasm] + Salmochelin-S4 [periplasm] => H+ [cytosol] + Salmochelin-S4 [extracellular space]

18. Sulfate transport in via proton symport (periplasm to cytoplasm)
   H+ [periplasm] + Sulfate [periplasm] => H+ [cytosol] + Sulfate [cytosol]
   Genes: WP_042426317.1

19. Sulfate transport via ABC system (periplasm), EC 3.6.3.25
   ATP [cytosol] + H2O [cytosol] + Sulfate [periplasm] => ADP [cytosol] + H+ [cytosol] + Phosphate [cytosol] + Sulfate [cytosol]
   Genes: WP_042424338.1 and WP_042424353.1 and WP_042424356.1 and WP_042424359.1

20. Thiosulfate transport via ABC system (periplasm), EC 3.6.3.25
   ATP [cytosol] + H2O [cytosol] + Thiosulfate [periplasm] => ADP [cytosol] + H+ [cytosol] + Phosphate [cytosol] + Thiosulfate [cytosol]
   Genes: WP_042424338.1 and WP_042424353.1 and WP_042424356.1 and WP_042424359.1

21. Cobalt (Co+2) ABC transporter (periplasm)
   ATP [cytosol] + Co2+ [cytosol] + H2O [cytosol] => ADP [cytosol] + H+ [cytosol] + Phosphate [cytosol] + Co2+ [periplasm]
   Genes: WP_042422064.1

22. Cobalt transport in via permease (no H+)
   Co2+ [periplasm] => Co2+ [cytosol]
   Genes: WP_042425619.1

23. Cobalt (Co+2) transport out via proton antiport (periplasm)
   Co2+ [cytosol] + H+ [periplasm] => H+ [cytosol] + Co2+ [periplasm]
   Genes: WP_042425526.1

24. Copper (Cu+2) ABC transporter (periplasm), EC 3.6.3.4
   ATP [cytosol] + Cu2+ [cytosol] + H2O [cytosol] => ADP [cytosol] + H+ [cytosol] + Phosphate [cytosol] + Cu2+ [periplasm]
   Genes: WP_042422062.1 or WP_042422064.1

25. Copper transport in via permease (no H+)
   Cu2+ [periplasm] => Cu2+ [cytosol]

26. Potassium transport in via proton symport (periplasm)
   H+ [periplasm] + Potassium [periplasm] => H+ [cytosol] + Potassium [cytosol]
   Genes: WP_042425685.1 or WP_042425694.1 or (WP_042425685.1 and WP_042425688.1)

27. Potassium transport out via proton antiport (periplasm)
   Potassium [cytosol] + H+ [periplasm] => H+ [cytosol] + Potassium [periplasm]
   Genes: WP_042422145.1 or WP_042426804.1

28. Manganese (Mn+2) transport out via proton antiport (periplasm)
   Mn2+ [cytosol] + H+ [periplasm] => H+ [cytosol] + Mn2+ [periplasm]
   Genes: WP_042425526.1

29. Manganese transport in via permease (no H+)
   Mn2+ [periplasm] => Mn2+ [cytosol]

30. Nickle (Ni+2) ABC transporter (periplasm), EC 3.6.3.24
   ATP [cytosol] + H2O [cytosol] + Nickel [cytosol] => ADP [cytosol] + H+ [cytosol] + Phosphate [cytosol] + Nickel [periplasm]
   Genes: WP_042422064.1

31. Nickel (+2) transport in via permease (no H+)
   Nickel [periplasm] => Nickel [cytosol]
   Genes: WP_042425619.1

32. Nickle (Ni+2) transport out via proton antiport (periplasm)
   Nickel [cytosol] + H+ [periplasm] => H+ [cytosol] + Nickel [periplasm]
   Genes: WP_042425526.1

33. Nickel transport via ABC system (uptake, periplasm), EC 3.6.3.24
   ATP [cytosol] + H2O [cytosol] + Nickel [periplasm] => ADP [cytosol] + H+ [cytosol] + Nickel [cytosol] + Phosphate [cytosol]
   Genes: WP_042424281.1

34. Nitrite transport in via proton symport, reversible (periplasm)
   H+ [periplasm] + Nitrite [periplasm] <=> H+ [cytosol] + Nitrite [cytosol]
   Genes: WP_042425778.1

35. Nitrate transport in via nitrite antiport (periplasm)
   Nitrite [cytosol] + Nitrate [periplasm] => Nitrate [cytosol] + Nitrite [periplasm]
   Genes: WP_042425778.1

36. Zinc (Zn+2) ABC transporter, efflux (periplasm), EC 3.6.3.5
   ATP [cytosol] + H2O [cytosol] + Zinc [cytosol] => ADP [cytosol] + H+ [cytosol] + Phosphate [cytosol] + Zinc [periplasm]
   Genes: WP_042422064.1

37. Zinc transport in via permease (no H+)
   Zinc [periplasm] => Zinc [cytosol]

Subsystem: Inorganic Ion Transport and Metabolism